# Long-term potentiation - Gracilinanus agilis (agile gracile opossum)
KEGG pathway gas04720
Organism: Gracilinanus agilis (agile gracile opossum) (Eukaryotes > Animals > Mammals > Didelphimorphia)
Derived from the reference map by orthology, which does not show that the pathway is active here.
Class: Organismal Systems > Nervous system

Hippocampal long-term potentiation (LTP), a long-lasting increase in synaptic efficacy, is the molecular basis for learning and memory. Tetanic stimulation of afferents in the CA1 region of the hippocampus induces glutamate release and activation of glutamate receptors in dendritic spines. A large increase in [Ca2+]i resulting from influx through NMDA receptors leads to constitutive activation of CaM kinase II (CaM KII) . Constitutively active CaM kinase II phosphorylates AMPA receptors, resulting in potentiation of the ionic conductance of AMPA receptors. Early-phase LTP (E-LTP) expression is due, in part, to this phosphorylation of the AMPA receptor. It is hypothesized that postsynaptic Ca2+ increases generated through NMDA receptors activate several signal transduction pathways including the Erk/MAP kinase and cAMP regulatory pathways. The convergence of these pathways at the level of the CREB/CRE transcriptional pathway may increase expression of a family of genes required for late-phase LTP (L-LTP).

## Interactions and regulation (reference wiring, genes placed by orthology)
- L-Glutamate activates GRIA1/GRIA2, GRIN1 group (GRIN1, GRIN2B, GRIN2C, GRIN2D) and GRM1/GRM5.
- GRIA1/GRIA2 acts indirectly on GRIN1 group.
- GRIN1 group is linked to CALML4 group (CALML4, CALM2, CALM1, CALML6, 123242560 [CALM], 123250523 [CALM], 123256534 [CALM], 123256535 [CALM]) via Calcium cation.
- CALML4 group is linked to CACNA1C and ITPR1/ITPR2/ITPR3 via Calcium cation.
- CALML4 group activates PPP3CB group (PPP3CB, PPP3CC, PPP3CA, PPP3R1), ADCY1/ADCY8, CAMK2G group (CAMK2G, CAMK2B, CAMK2A, 123252280 [CAMK2]), KRAS group (KRAS, NRAS, 123251828 [KRAS], 123232515 [NRAS]) and CAMK4.
- ADCY1/ADCY8 is linked to PRKACA/PRKACB/123254019 [PKA] and RAPGEF3 via 3',5'-Cyclic AMP.
- RAPGEF3 activates RAP1A group (RAP1A, RAP1B, 123233503 [RAP1B], 123234910 [RAP1B]).
- RAP1A group activates BRAF/RAF1/ARAF.
- BRAF/RAF1/ARAF activates MAP2K1/MAP2K2.
- MAP2K1/MAP2K2 activates MAPK3/MAPK1.
- MAPK3/MAPK1 activates RPS6KA3 group (RPS6KA3, RPS6KA1, RPS6KA2, RPS6KA6).
- RPS6KA3 group activates ATF4 by phosphorylation.
- PRKACA/PRKACB/123254019 [PKA] activates RAP1A group and MAPK3/MAPK1.
- PRKACA/PRKACB/123254019 [PKA] activates GRIA1/GRIA2 and PPP1R1A by phosphorylation.
- PPP1R1A inhibits PPP1CB group (PPP1CB, PPP1CC, PPP1CA, 123252806 [PPP1C]).
- PPP1CB group inhibits CAMK2G group.
- CAMK2G group activates GRM1/GRM5.
- CAMK2G group activates GRIA1/GRIA2 by phosphorylation.
- CAMK2G group acts indirectly on MAPK3/MAPK1.
- PPP3CB group inhibits PPP1R1A.
- KRAS group activates BRAF/RAF1/ARAF.
- CAMK4 activates CREBBP/EP300 by phosphorylation.
- CREBBP/EP300 binds ATF4.
- PLCB1 group (PLCB1, PLCB2, PLCB4, PLCB3) is linked to PRKCA group (PRKCA, PRKCB, 123254168 [PRKCG], 123255143 [PRKCG]) via Diacylglycerol.
- PLCB1 group is linked to ITPR1/ITPR2/ITPR3 via D-myo-Inositol 1,4,5-trisphosphate.
- PRKCA group acts indirectly on GRIN1 group.

## Genes
- MAPK3 (123230857): mitogen-activated protein kinase 3 [K04371; EC 2.7.11.24]
- CAMK4 (123231353): calcium/calmodulin-dependent protein kinase type IV [K05869; EC 2.7.11.17]
- CREBBP (123231726): CREB-binding protein [K04498; EC 2.3.1.48]
- PRKCB (123231861): protein kinase C beta type isoform X1 [K19662; EC 2.7.11.13]
- PRKACA (123232104): cAMP-dependent protein kinase catalytic subunit alpha [K04345; EC 2.7.11.11]
- 123232515: GTPase NRas-like [K07828]
- CAMK2G (123232945): calcium/calmodulin-dependent protein kinase type II subunit gamma isoform X1 [K04515; EC 2.7.11.17]
- PPP3CB (123232952): serine/threonine-protein phosphatase 2B catalytic subunit beta isoform [K04348; EC 3.1.3.16]
- PPP3R1 (123233359): calcineurin subunit B type 1 [K06268]
- PLCB1 (123233371): 1-phosphatidylinositol 4,5-bisphosphate phosphodiesterase beta-1 [K05858; EC 3.1.4.11]
- 123233503: ras-related protein Rap-1b-like [K07836]
- CAMK2B (123233534): calcium/calmodulin-dependent protein kinase type II subunit beta [K04515; EC 2.7.11.17]
- GRIN1 (123233595): glutamate receptor ionotropic, NMDA 1 [K05208]
- PLCB2 (123234085): 1-phosphatidylinositol 4,5-bisphosphate phosphodiesterase beta-2 [K05858; EC 3.1.4.11]
- 123234910: ras-related protein Rap-1b-like isoform X1 [K07836]
- GRIA1 (123235591): glutamate receptor 1 isoform X1 [K05197]
- CALML4 (123236129): calmodulin-like protein 4 isoform X1 [K02183]
- CALM2 (123236850): calmodulin-2 [K02183]
- PLCB4 (123236899): 1-phosphatidylinositol 4,5-bisphosphate phosphodiesterase beta-4 isoform X1 [K05858; EC 3.1.4.11]
- PPP3CC (123236954): serine/threonine-protein phosphatase 2B catalytic subunit gamma isoform [K04348; EC 3.1.3.16]
- PPP1CB (123237064): serine/threonine-protein phosphatase PP1-beta catalytic subunit [K06269; EC 3.1.3.16]
- CAMK2A (123237530): calcium/calmodulin-dependent protein kinase type II subunit alpha isoform X1 [K04515; EC 2.7.11.17]
- CALM1 (123237842): calmodulin-1 isoform X1 [K02183]
- MAP2K1 (123238040): dual specificity mitogen-activated protein kinase kinase 1 [K04368; EC 2.7.12.2]
- RAF1 (123239466): RAF proto-oncogene serine/threonine-protein kinase isoform X1 [K04366; EC 2.7.11.1]
- GRIN2D (123240810): glutamate receptor ionotropic, NMDA 2D [K05212]
- GRM5 (123241237): metabotropic glutamate receptor 5 [K04604]
- ADCY8 (123241596): adenylate cyclase type 8 [K08048; EC 4.6.1.1]
- RPS6KA3 (123242409): ribosomal protein S6 kinase alpha-3 [K04373; EC 2.7.11.1]
- 123242560: calmodulin-alpha-like [K02183]
- MAP2K2 (123243007): dual specificity mitogen-activated protein kinase kinase 2 [K04369; EC 2.7.12.2]
- CALML6 (123243054): calmodulin-like protein 6 [K02183]
- RPS6KA1 (123243176): ribosomal protein S6 kinase alpha-1 isoform X1 [K04373; EC 2.7.11.1]
- RPS6KA2 (123243789): ribosomal protein S6 kinase alpha-2 isoform X1 [K04373; EC 2.7.11.1]
- RAP1A (123244057): ras-related protein Rap-1A isoform X1 [K04353]
- PPP1CC (123244865): serine/threonine-protein phosphatase PP1-gamma catalytic subunit [K06269; EC 3.1.3.16]
- PRKCA (123245333): protein kinase C alpha type isoform X1 [K02677; EC 2.7.11.13]
- MAPK1 (123245714): mitogen-activated protein kinase 1 isoform X1 [K04371; EC 2.7.11.24]
- ITPR3 (123246373): inositol 1,4,5-trisphosphate receptor type 3 [K04960]
- GRM1 (123246629): metabotropic glutamate receptor 1 [K04603]
- ITPR1 (123247136): inositol 1,4,5-trisphosphate receptor type 1 [K04958]
- NRAS (123247194): GTPase NRas [K07828]
- ADCY1 (123247570): adenylate cyclase type 1 [K08041; EC 4.6.1.1]
- PRKACB (123247653): cAMP-dependent protein kinase catalytic subunit beta isoform X1 [K04345; EC 2.7.11.11]
- GRIN2C (123247927): glutamate receptor ionotropic, NMDA 2C [K05211]
- RAP1B (123248572): ras-related protein Rap-1b [K07836]
- KRAS (123248684): GTPase KRas isoform X1 [K07827]
- PPP1R1A (123249035): protein phosphatase 1 regulatory subunit 1A isoform X1 [K08050]
- GRIN2B (123249044): glutamate receptor ionotropic, NMDA 2B [K05210]
- RAPGEF3 (123249342): rap guanine nucleotide exchange factor 3 isoform X1 [K08014]
- BRAF (123249501): serine/threonine-protein kinase B-raf isoform X1 [K04365; EC 2.7.11.1]
- ITPR2 (123250011): inositol 1,4,5-trisphosphate receptor type 2 [K04959]
- CACNA1C (123250056): voltage-dependent L-type calcium channel subunit alpha-1C [K04850]
- EP300 (123250301): histone acetyltransferase p300 [K04498; EC 2.3.1.48]
- 123250523: calmodulin-alpha-like [K02183]
- ATF4 (123250763): cyclic AMP-dependent transcription factor ATF-4 [K04374]
- 123251828: GTPase KRas [K07827]
- PPP1CA (123252171): serine/threonine-protein phosphatase PP1-alpha catalytic subunit isoform X1 [K06269; EC 3.1.3.16]
- PPP3CA (123252235): serine/threonine-protein phosphatase 2B catalytic subunit alpha isoform [K04348; EC 3.1.3.16]
- 123252280: calcium/calmodulin-dependent protein kinase type II subunit delta [K04515; EC 2.7.11.17]
- PLCB3 (123252777): 1-phosphatidylinositol 4,5-bisphosphate phosphodiesterase beta-3 [K05858; EC 3.1.4.11]
- 123252806: serine/threonine-protein phosphatase PP1-alpha catalytic subunit-like [K06269; EC 3.1.3.16]
- GRIA2 (123252946): glutamate receptor 2 isoform X1 [K05198]
- RPS6KA6 (123253550): ribosomal protein S6 kinase alpha-6 [K04373; EC 2.7.11.1]
- ARAF (123253593): serine/threonine-protein kinase A-Raf isoform X1 [K08845; EC 2.7.11.1]
- 123254019: cAMP-dependent protein kinase catalytic subunit alpha [K04345; EC 2.7.11.11]
- 123254168: protein kinase C gamma type-like [K19663; EC 2.7.11.13]
- 123255143: protein kinase C gamma type-like [K19663; EC 2.7.11.13]
- 123256534: calmodulin-1-like [K02183]
- 123256535: calmodulin-1-like [K02183]

## Compounds on the reference map, across all species
L-Glutamate; Calcium cation; Diacylglycerol; Magnesium cation; 3',5'-Cyclic AMP; D-myo-Inositol 1,4,5-trisphosphate; Sodium cation

## Related pathways
- MAPK signaling pathway; Calcium signaling pathway; Glutamatergic synapse
